Pathway: Phenylalanine metabolism - Portunus trituberculatus (swimming crab)
KEGG pathway ptru00360
Organism: Portunus trituberculatus (swimming crab) (Eukaryotes > Animals > other Arthropods > Crustaceans)
Derived from the reference map by orthology, which does not show that the pathway is active here.
Class: Metabolism > Amino acid metabolism

## Reactions
  Phenylpyruvate <=> L-Phenylalanine. L-Phenylalanine + 2-Oxoglutarate <=> Phenylpyruvate + L-Glutamate (R00694, EC 2.6.1.1, 2.6.1.5). Catalysed by tyrosine aminotransferase: Tat (123513899); aspartate aminotransferase, cytoplasmic: Got1 (123505883); aspartate aminotransferase, mitochondrial: Got2 (123514841).
  Phenylpyruvate => 2-Hydroxyphenylacetate. Phenylpyruvate + Oxygen <=> 2-Hydroxyphenylacetate + CO2 (R01372, EC 1.13.11.27). Catalysed by 4-hydroxyphenylpyruvate dioxygenase: 123517975.
  Phenylacetaldehyde <=> Phenylacetic acid. Phenylacetaldehyde + NAD+ + H2O <=> Phenylacetic acid + NADH + H+ (R02536, EC 1.2.1.5). Catalysed by aldehyde dehydrogenase (NAD(P)+): Aldh-III (123510039), 123510385.
  Phenylacetaldehyde <=> Phenylacetic acid. Phenylacetaldehyde + NADP+ + H2O <=> Phenylacetic acid + NADPH + H+ (R02537, EC 1.2.1.5). Catalysed by aldehyde dehydrogenase (NAD(P)+): Aldh-III, 123510385.
  Phenylpyruvate <=> 2-Hydroxy-3-phenylpropenoate (R01378, EC 5.3.2.1). Catalysed by phenylpyruvate tautomerase: 123509989, 123515620.
  L-Phenylalanine => Phenethylamine. L-Phenylalanine <=> Phenethylamine + CO2 (R00699, EC 4.1.1.28). Catalysed by aromatic-L-amino-acid/L-tryptophan decarboxylase: 123511356.
  L-Phenylalanine => L-Tyrosine. Tetrahydrobiopterin + L-Phenylalanine + Oxygen <=> Dihydrobiopterin + L-Tyrosine + H2O (R01795, EC 1.14.16.1). Catalysed by phenylalanine-4-hydroxylase: 123517336.
